# Apoptosis - fly - Poecilia reticulata (guppy)
KEGG pathway pret04214
Organism: Poecilia reticulata (guppy) (Eukaryotes > Animals > Fishes > other Teleostei)
Derived from the reference map by orthology, which does not show that the pathway is active here.
Class: Cellular Processes > Cell growth and death

Apoptosis, or programmed cell death, is a critical factor in homeostasis in all multicellular organisms, playing a crucial role in removing excess unwanted cells without stimulation of an immune response. Caspases are the central components of the apoptotic response. In Drosophila, Dark promotes activation of the initiator caspase Dronc. Drosophila inhibitor of apoptosis protein 1 (DIAP1) inhibits Dronc and the effector caspases Drice and Dcp-1. RHG family proteins such as Rpr, Hid, Grim, Sickle, and Jafrac-2 promote cell death, in part by disrupting DIAP1's ability to inhibit caspase activity. Proapoptotic proteins such as caspases and RHG proteins are regulated through multiple pathways. The Drosophila steroid hormone ecdysone mediates cell death by controling the up-regulation of a number of proapoptotic genes. Cytotoxic stress such as DNA damage can activate P53, which in turn induces the expression of RHG genes. Eiger can initiate cell death through an IAP-sensitive cell death pathway via JNK signaling. Hid, a member of the RHG family, is negatively regulated by the epidermal growth factor (EGF) receptor-dependent survival signaling and positively regulated by the tumor suppressors Hippo, Salvador, and Warts.

Interactions and regulation (reference wiring, genes placed by orthology)
elf2b group (elf2b, elf2a, elf1, 103478940 [ELF1_2_4]) induces expression of casp17/casp7.
prdx4 inhibits xiap.
xiap inhibits casp17/casp7 and traf4a.
casp17/casp7 inhibits 103470010 [EGD1], lmnb2/lmnb1, eif5 and parp1.
traf4a activates map3k5/103477798 [MAP3K5].
map3k5/103477798 [MAP3K5] indirectly activates mapk9 group (mapk9, mapk10, mapk8a, mapk8b).
mapk9 group activates jun by phosphorylation.
jun induces expression of dusp10.
dusp10 inhibits mapk9 group.
eif2ak3 activates atf4b/atf4a.
atf4b/atf4a inhibits and represses expression of xiap.
htra2 inhibits xiap.
casp10 group (casp10, casp8, 103478932 [CASP8], 108167062 [CASP8]) activates casp17/casp7.
egfra/103456976 [EGFR] activates kras/103469088 [KRAS].
kras/103469088 [KRAS] activates braf.
braf activates mapk3/mapk1.
The complex of stk3 + sav1 + lats1/lats2 inhibits and represses expression of xiap.
atm activates tp63.
atr activates tp63.
traf6 activates the complex of tab2 + map3k7/103458953 [MAP3K7].
map3k7/103458953 [MAP3K7] activates map2k7 by phosphorylation.
map2k7 activates mapk9 group by phosphorylation.

Genes
103470010: transcription factor BTF3-like [K01527]
apaf1 (103459197): apoptotic protease-activating factor 1 isoform X1 [K02084]
traf6 (103462724): TNF receptor-associated factor 6 [K03175; EC 2.3.2.27]
eif5 (103458145): translation initiation factor 5 [K03262]
prdx4 (103475421): peroxiredoxin-4 [K03386; EC 1.11.1.24]
103456976: melanoma receptor tyrosine-protein kinase [K04361; EC 2.7.10.1]
egfra (103479868): epidermal growth factor receptor [K04361; EC 2.7.10.1]
braf (103459555): serine/threonine-protein kinase B-raf [K04365; EC 2.7.11.1]
mapk3 (103469111): mitogen-activated protein kinase 1 [K04371; EC 2.7.11.24]
mapk1 (103470721): mitogen-activated protein kinase 1 [K04371; EC 2.7.11.24]
atf4b (103468496): activating transcription factor 4b [K04374]
atf4a (103477731): cyclic AMP-dependent transcription factor ATF-4 [K04374]
casp17 (103473137): caspase-3-like [K04397; EC 3.4.22.60]
casp7 (103481281): caspase-7 isoform X1 [K04397; EC 3.4.22.60]
casp10 (103459939): caspase-8-like isoform X1 [K04398; EC 3.4.22.61]
casp8 (103478931): caspase-8-like [K04398; EC 3.4.22.61]
103478932: caspase-8-like isoform X1 [K04398; EC 3.4.22.61]
108167062: caspase-8-like [K04398; EC 3.4.22.61]
tab2 (103458018): TAK1-binding protein 2 [K04404]
stk3 (103472439): serine/threonine-protein kinase 3 isoform X1 [K04412]
map3k5 (103457283): mitogen-activated protein kinase kinase kinase 5 [K04426; EC 2.7.11.25]
103477798: mitogen-activated protein kinase kinase kinase 5-like [K04426; EC 2.7.11.25]
map3k7 (103457977): mitogen-activated protein kinase kinase kinase 7 isoform X1 [K04427; EC 2.7.11.25]
103458953: mitogen-activated protein kinase kinase kinase 7-like [K04427; EC 2.7.11.25]
map2k7 (103467648): dual specificity mitogen-activated protein kinase kinase 7 isoform X1 [K04431; EC 2.7.12.2]
mapk9 (103471253): mitogen-activated protein kinase 9 isoform X2 [K04440; EC 2.7.11.24]
mapk10 (103473893): mitogen-activated protein kinase 10 isoform X1 [K04440; EC 2.7.11.24]
mapk8a (103476945): mitogen-activated protein kinase 8 isoform X1 [K04440; EC 2.7.11.24]
mapk8b (103482024): mitogen-activated protein kinase 8 isoform X2 [K04440; EC 2.7.11.24]
jun (103463760): transcription factor Jun [K04448]
jun (103478989): transcription factor AP-1 [K04448]
xiap (103470906): E3 ubiquitin-protein ligase XIAP [K04725; EC 2.3.2.27]
103475853: apoptosis-inducing factor 1 [K04727; EC 1.-.-.-]
aifm1 (103475891): apoptosis-inducing factor 1 [K04727; EC 1.-.-.-]
atm (103474390): serine-protein kinase ATM isoform X1 [K04728; EC 2.7.11.1]
mfn2 (103466977): mitofusin-2 [K06030; EC 3.6.5.-]
atr (103458428): serine/threonine-protein kinase ATR isoform X1 [K06640; EC 2.7.11.1]
lmnb2 (103464210): lamin-B2 [K07611]
lmnb1 (103473511): lamin-B1 [K07611]
kras (103466102): GTPase KRas isoform X1 [K07827]
103469088: GTPase HRas-like [K07827]
htra2 (103458895): serine protease HTRA2, mitochondrial isoform X1 [K08669; EC 3.4.21.108]
103458169: cytochrome c [K08738]
103472206: cytochrome c [K08738]
cycsb (103476587): cytochrome c [K08738]
lats1 (103457279): serine/threonine-protein kinase LATS1 [K08791; EC 2.7.11.1]
lats2 (103478072): serine/threonine-protein kinase LATS2 [K08791; EC 2.7.11.1]
eif2ak3 (103458264): eukaryotic translation initiation factor 2-alpha kinase 3 [K08860; EC 2.7.11.1]
elf2b (103463851): ETS-related transcription factor Elf-2b isoform X1 [K09428]
elf2a (103471161): ETS-related transcription factor Elf-2a isoform X1 [K09428]
elf1 (103471537): ETS-related transcription factor Elf-1 isoform X1 [K09428]
103478940: ETS-related transcription factor Elf-1-like isoform X1 [K09428]
traf4a (103474150): TNF receptor-associated factor 4 [K09848]
tp63 (103463932): tumor protein 63 isoform X1 [K10149]
birc6 (103476564): baculoviral IAP repeat-containing protein 6 isoform X1 [K10586; EC 2.3.2.23]
sav1 (103458318): scaffold protein salvador [K16686]
103459482: dynamin-1-like protein isoform X1 [K17065; EC 3.6.5.5]
dnm1l (103465825): dynamin-1-like protein isoform X1 [K17065; EC 3.6.5.5]
103470511: dynamin-1-like protein isoform X1 [K17065; EC 3.6.5.5]
dusp10 (103457405): dual specificity protein phosphatase 10 [K20216; EC 3.1.3.16, 3.1.3.48]
parp1 (103457560): poly [ADP-ribose] polymerase 1 [K24070; EC 2.4.2.30]
